Pathway: Glycerophospholipid metabolism - Corynebacterium silvaticum
KEGG pathway csil00564
Organism: Corynebacterium silvaticum (Prokaryotes > Bacteria > Actinomycetota > Corynebacterium)
The steps and any description are KEGG's general ones. This genome's genes are matched to them by orthology.
Class: Metabolism > Lipid metabolism

[Reactions]
Phosphatidate => CDP-diacylglycerol. CTP + Phosphatidate <=> Diphosphate + CDP-diacylglycerol (R01799, EC 2.7.7.41). Catalysed by phosphatidate cytidylyltransferase: CBE74_07590.
sn-Glycero-3-phosphocholine => sn-Glycerol 3-phosphate + Choline. sn-Glycero-3-phosphocholine + H2O <=> Choline + sn-Glycerol 3-phosphate (R01030, EC 3.1.4.46). Catalysed by glycerophosphoryl diester phosphodiesterase: CBE74_11305.
sn-Glycerol 3-phosphate <=> Glycerone phosphate. sn-Glycerol 3-phosphate + NAD+ <=> Glycerone phosphate + NADH + H+ (R00842, EC 1.1.1.94). Catalysed by glycerol-3-phosphate dehydrogenase (NAD(P)+): CBE74_05530.
1-Acyl-sn-glycerol 3-phosphate => Phosphatidate. Phosphatidate + CoA <=> 1-Acyl-sn-glycerol 3-phosphate + Acyl-CoA (R02241, EC 2.3.1.51). Catalysed by 1-acyl-sn-glycerol-3-phosphate acyltransferase: CBE74_08310.
sn-Glycerol 3-phosphate <=> Glycerone phosphate. sn-Glycerol 3-phosphate + NADP+ <=> Glycerone phosphate + NADPH + H+ (R00844, EC 1.1.1.94). Catalysed by glycerol-3-phosphate dehydrogenase (NAD(P)+): CBE74_05530.
sn-Glycerol 3-phosphate <=> Glycerone phosphate. sn-Glycerol 3-phosphate + FAD <=> Glycerone phosphate + FADH2 (R00848, EC 1.1.5.3). Catalysed by glycerol-3-phosphate dehydrogenase: CBE74_10650.
sn-Glycero-3-phosphoethanolamine => Ethanolamine + sn-Glycerol 3-phosphate. sn-Glycero-3-phosphoethanolamine + H2O <=> Ethanolamine + sn-Glycerol 3-phosphate (R01470, EC 3.1.4.46). Catalysed by glycerophosphoryl diester phosphodiesterase: CBE74_11305.
CDP-diacylglycerol => Phosphatidylglycerophosphate. CDP-diacylglycerol + sn-Glycerol 3-phosphate <=> CMP + Phosphatidylglycerophosphate (R01801, EC 2.7.8.5). Catalysed by CDP-diacylglycerol---glycerol-3-phosphate 3-phosphatidyltransferase: CBE74_07355.
Phosphatidylglycerol => Cardiolipin. 2 Phosphatidylglycerol <=> Cardiolipin + Glycerol (R07390, EC 2.7.8.-). Catalysed by cardiolipin synthase A/B: CBE74_10445.
